Organism: Azospirillum thermophilum. Proteins placed by automatic annotation (unreviewed entries).

Sub-pathway: cob(II)yrinate a,c-diamide from sirohydrochlorin (anaerobic route)
Step 6 of 10: cobalt-precorrin-5B (C(1))-methyltransferase (EC 2.1.1.195). Genes: cbiD (DEW08_00485, A0A2S2CKM7)
  Co-precorrin-5B + S-adenosyl-L-methionine = Co-precorrin-6A + S-adenosyl-L-homocysteine [RHEA:26285]

Sub-pathway: adenosylcobalamin from cob(II)yrinate a,c-diamide
Step 2 of 7: corrinoid adenosyltransferase (EC 2.5.1.17). Genes: cobO (DEW08_13970, A0A2S2CRQ0), DEW08_23350 (A0A2S2CWT2)
  2 cob(II)yrinate a,c diamide + reduced [electron-transfer flavoprotein] + 2 ATP = 2 adenosylcob(III)yrinate a,c-diamide + 2 triphosphate + oxidized [electron-transfer flavoprotein] + 3 H(+) [RHEA:11528]
  2 cob(II)alamin + reduced [electron-transfer flavoprotein] + 2 ATP = 2 adenosylcob(III)alamin + 2 triphosphate + oxidized [electron-transfer flavoprotein] + 3 H(+) [RHEA:28671]
Step 5 of 7: adenosylcobinamide-phosphate guanylyltransferase (EC 2.7.7.62); adenosylcobinamide kinase (EC 2.7.1.156). Genes: DEW08_13975 (A0A2S2CRY5)
  adenosylcob(III)inamide phosphate + GTP + H(+) = adenosylcob(III)inamide-GDP + diphosphate [RHEA:22712]
  adenosylcob(III)inamide + GTP = adenosylcob(III)inamide phosphate + GDP + H(+) [RHEA:15765]
  adenosylcob(III)inamide + ATP = adenosylcob(III)inamide phosphate + ADP + H(+) [RHEA:15769]
Step 7 of 7: adenosylcobinamide-GDP ribazoletransferase (EC 2.7.8.26). Genes: cobS (DEW08_08830, A0A2S2CPF2)
  alpha-ribazole + adenosylcob(III)inamide-GDP = adenosylcob(III)alamin + GMP + H(+) [RHEA:16049]
  alpha-ribazole 5'-phosphate + adenosylcob(III)inamide-GDP = adenosylcob(III)alamin 5'-phosphate + GMP + H(+) [RHEA:23560]

Not placed at a step:
Member: threonine-phosphate decarboxylase (EC 4.1.1.81). Genes: DEW08_13955 (A0A2S2CRN9)
  O-phospho-L-threonine + H(+) = (R)-1-aminopropan-2-yl phosphate + CO2 [RHEA:11492]
Other members. Genes: DEW08_00470 (A0A2S2CK41), DEW08_00465 (A0A2S2CK42), DEW08_00455 (A0A2S2CK49), cobJ (DEW08_00460, A0A2S2CK57), cobM (DEW08_00480, A0A2S2CK84), DEW08_00450 (A0A2S2CKG7), cobD (DEW08_07865, A0A2S2CP86), cobQ (DEW08_13965, A0A2S2CRN8), cobD (DEW08_13960, A0A2S2CRS2)

Pathway: adenosylcobalamin biosynthesis (cofactor biosynthesis) in Azospirillum thermophilum.
